A KEGG organism pathway
Organism: Tuwongella immobilis (Prokaryotes > Bacteria > Planctomycetota > Tuwongella)
Derived from the reference map by orthology, which does not show that the pathway is active here.
Only part of this genome's gene assignments is listed here.

## Reactions
Anthranilate <=> N-(5-Phospho-D-ribosyl)anthranilate. N-(5-Phospho-D-ribosyl)anthranilate + Diphosphate <=> Anthranilate + 5-Phospho-alpha-D-ribose 1-diphosphate (R01073, EC 2.4.2.18). Catalysed by anthranilate phosphoribosyltransferase: GMBLW1_11930.
Chorismate <=> Prephenate (R01715, EC 5.4.99.5). Catalysed by chorismate mutase / prephenate dehydratase: GMBLW1_50100.
Prephenate => Phenylpyruvate. Prephenate <=> Phenylpyruvate + H2O + CO2 (R01373, EC 4.2.1.51). Catalysed by chorismate mutase / prephenate dehydratase: GMBLW1_50100.
L-Arogenate => L-Phenylalanine. L-Arogenate <=> L-Phenylalanine + H2O + CO2 (R00691, EC 4.2.1.51). Catalysed by chorismate mutase / prephenate dehydratase: GMBLW1_50100.

The pathway described above: Phenylalanine, tyrosine and tryptophan biosynthesis - Tuwongella immobilis
KEGG pathway tim00400
Class: Metabolism > Amino acid metabolism

## Modules complete in this genome
Tryptophan biosynthesis, chorismate => tryptophan (M00023)
